Pathway: D-Amino acid metabolism - Owariibacterium komagatae
KEGG pathway oko00470
Organism: Owariibacterium komagatae (Prokaryotes > Bacteria > Clostridia > Owariibacterium)
Derived from the reference map by orthology, which does not show that the pathway is active here.
Only part of this genome's gene assignments is listed here.
Class: Metabolism > Metabolism of other amino acids

## Reactions
* L-Alanine <=> D-Alanine (R00401, EC 5.1.1.1). Catalysed by alanine racemase: alr (Ruko_30330).
* D-Alanine => D-Alanyl-D-alanine. ATP + 2 D-Alanine <=> ADP + Orthophosphate + D-Alanyl-D-alanine (R01150, EC 6.3.2.4). Catalysed by D-alanine-D-alanine ligase: Ruko_27880.
* D-Glutamate => UDP-N-acetylmuramoyl-L-alanyl-D-glutamate. ATP + UDP-N-acetylmuramoyl-L-alanine + D-Glutamate <=> ADP + Orthophosphate + UDP-N-acetylmuramoyl-L-alanyl-D-glutamate (R02783, EC 6.3.2.9). Catalysed by UDP-N-acetylmuramoylalanine--D-glutamate ligase: murD (Ruko_33960).
* L-Glutamate <=> D-Glutamate (R00260, EC 5.1.1.3). Catalysed by glutamate racemase: murI (Ruko_27870).
* LL-2,6-Diaminoheptanedioate <=> meso-2,6-Diaminoheptanedioate (R02735, EC 5.1.1.7). Catalysed by diaminopimelate epimerase: dapF (Ruko_24950).
